# Lysine degradation - Sphingomonas psychrotolerans
KEGG pathway sphc00310
Organism: Sphingomonas psychrotolerans (Prokaryotes > Bacteria > Alphaproteobacteria > Sphingomonas)
Projected from a reference pathway through KEGG orthologs, so not all of it need apply to this organism.
Class: Metabolism > Amino acid metabolism

Reactions:
  5-Oxopentanoate <=> Glutarate. 5-Oxopentanoate + NAD+ + H2O <=> Glutarate + NADH + H+ (R02401, EC 1.2.1.20). Catalysed by succinate-semialdehyde dehydrogenase / glutarate-semialdehyde dehydrogenase: CVN68_16265, CVN68_17475.
  Glutarate => Glutaryl-CoA. Glutarate + Succinyl-CoA <=> Glutaryl-CoA + Succinate (R13035, EC 2.8.3.-). Catalysed by glutaryl-CoA transferase: CVN68_15410.
  Glutaryl-CoA => Crotonoyl-CoA. Glutaryl-CoA + Electron-transferring flavoprotein <=> Crotonoyl-CoA + Reduced electron-transferring flavoprotein + CO2 (R02488, EC 1.3.8.6). Catalysed by glutaryl-CoA dehydrogenase: CVN68_15400.
  Crotonoyl-CoA => (S)-3-Hydroxybutanoyl-CoA. (S)-3-Hydroxybutanoyl-CoA <=> Crotonoyl-CoA + H2O (R03026, EC 4.2.1.17). Catalysed by enoyl-CoA hydratase: CVN68_20570.
  Acetoacetyl-CoA => Acetyl-CoA. 2 Acetyl-CoA <=> CoA + Acetoacetyl-CoA (R00238, EC 2.3.1.9). Catalysed by acetyl-CoA C-acetyltransferase: CVN68_02625, CVN68_06715, CVN68_11055.
  L-Lysine <=> D-Lysine (R00460, EC 5.1.1.10). Catalysed by amino-acid racemase: CVN68_06335.
  Delta1-Piperideine-2-carboxylate => L-Pipecolate. L-Pipecolate + NADP+ <=> Delta1-Piperideine-2-carboxylate + NADPH + H+ (R02203, EC 1.5.1.21). Catalysed by delta1-piperideine-2-carboxylate reductase: CVN68_06035.
  [Dihydrolipoyllysine-residue succinyltransferase] S-glutaryldihydrolipoyllysine => Glutaryl-CoA. Glutaryl-CoA + Enzyme N6-(dihydrolipoyl)lysine <=> CoA + [Dihydrolipoyllysine-residue succinyltransferase] S-glutaryldihydrolipoyllysine (R02571, EC 2.3.1.61). Catalysed by 2-oxoglutarate dehydrogenase E2 component (dihydrolipoamide succinyltransferase): CVN68_18075.
  Enzyme N6-(dihydrolipoyl)lysine => Enzyme N6-(lipoyl)lysine. Enzyme N6-(dihydrolipoyl)lysine + NAD+ <=> Enzyme N6-(lipoyl)lysine + NADH + H+ (R07618, EC 1.8.1.4). Catalysed by dihydrolipoyl dehydrogenase: lpdA (CVN68_09965), lpdA (CVN68_18065).
  4-Trimethylammoniobutanal => 4-Trimethylammoniobutanoate. 4-Trimethylammoniobutanal + NAD+ + H2O <=> 4-Trimethylammoniobutanoate + NADH + H+ (R03283, EC 1.2.1.3). Catalysed by aldehyde dehydrogenase (NAD+): CVN68_10120, CVN68_17340.

Compounds on the reference map, across all species:
Acetyl-CoA; 2-Oxoglutarate; Glycine; Succinate; L-Lysine; Thiamin diphosphate; Butanoyl-CoA; Acetoacetate; 2-Oxoadipate; Acetoacetyl-CoA; L-Pipecolate; 5-Aminopentanoate; N6-(L-1,3-Dicarboxypropyl)-L-lysine; (S)-2,3,4,5-Tetrahydropyridine-2-carboxylate; Carnitine; Glutarate; Glutaryl-CoA; D-Lysine; Crotonoyl-CoA; L-2-Aminoadipate; 5-Aminopentanamide; (R)-2-Hydroxyglutarate; (3S)-3,6-Diaminohexanoate; (S)-3-Hydroxybutanoyl-CoA; 4-Trimethylammoniobutanal; 4-Trimethylammoniobutanoate; (3S,5S)-3,5-Diaminohexanoate; Procollagen 5-hydroxy-L-lysine; (3S)-3-Hydroxy-N6,N6,N6-trimethyl-L-lysine; Cadaverine; Protein lysine; N6-Acetyl-L-lysine; 5-Acetamidopentanoate; (S)-2-Hydroxyglutarate; 6-Amino-2-oxohexanoate; 5-Oxopentanoate; 5-Phosphooxy-L-lysine; (S)-5-Amino-3-oxohexanoic acid; N6,N6,N6-Trimethyl-L-lysine; D-Lysopine; L-2-Aminoadipate 6-semialdehyde; Delta1-Piperideine-2-carboxylate; 5-(D-Galactosyloxy)-L-lysine-procollagen; (2R,5S)-2,5-Diaminohexanoate; L-3-Aminobutyryl-CoA; Protein N6-methyl-L-lysine; Protein N6,N6-dimethyl-L-lysine; Protein N6,N6,N6-trimethyl-L-lysine; 6-Acetamido-2-oxohexanoate; 2-Amino-5-oxohexanoate; [Dihydrolipoyllysine-residue succinyltransferase] S-glutaryldihydrolipoyllysine; 5-Aminopentanal; Enzyme N6-(lipoyl)lysine; Enzyme N6-(dihydrolipoyl)lysine; L-Hydroxylysine; 4-Carboxy-1-hydroxybutyryl-ThPP

Related pathways:
  Citrate cycle (TCA cycle); Lysine biosynthesis; Penicillin and cephalosporin biosynthesis; Biotin metabolism
